Clusters of the STRING functional association network
Organism: Cynara cardunculus var. scolymus
Each line gives the genes, then the name.

Ccrd_024729, Ccrd_007997, Ccrd_007246, Ccrd_002869, Ccrd_019131, Ccrd_018662, Ccrd_015210, Ccrd_012302, Ccrd_011054, Ccrd_002459 -> RmlD substrate binding domain, and UTP--glucose-1-phosphate uridylyltransferase
Ccrd_024729, Ccrd_007997, Ccrd_018662, Ccrd_012302, Ccrd_002459 -> RmlD substrate binding domain, and UTP--glucose-1-phosphate uridylyltransferase
Ccrd_023289, Ccrd_012544, Ccrd_012319, Ccrd_011804, Ccrd_007269 -> Bifunctional polymyxin resistance protein ArnA-like, extended (e) SDRs, and UDP binding domain
Ccrd_007786, Ccrd_007136, Ccrd_006465, Ccrd_006173, Ccrd_005786, Ccrd_005240, Ccrd_001675, Ccrd_001489, Ccrd_023052, Ccrd_020942, Ccrd_017148, Ccrd_013172, Ccrd_009495, Ccrd_024400, Ccrd_024589, Ccrd_008274, Ccrd_000478, Ccrd_023185, Ccrd_020532, Ccrd_013795, Ccrd_011896 -> Galactose metabolic process, and Amino sugar biosynthetic process
Ccrd_007136, Ccrd_005786, Ccrd_001675, Ccrd_023052, Ccrd_020942, Ccrd_013172, Ccrd_024589, Ccrd_008274, Ccrd_020532, Ccrd_011896 -> Amino sugar biosynthetic process, and Phosphomannomutase activity
Ccrd_020942, Ccrd_013172, Ccrd_008274, Ccrd_020532, Ccrd_011896 -> Amino sugar biosynthetic process
Ccrd_006465, Ccrd_006173, Ccrd_005240, Ccrd_001489, Ccrd_017148, Ccrd_009495, Ccrd_000478, Ccrd_013795 -> Galactose metabolic process
Ccrd_023967, Ccrd_024896, Ccrd_009007, Ccrd_008893, Ccrd_007938, Ccrd_007465, Ccrd_006701, Ccrd_005653, Ccrd_005210, Ccrd_003895, Ccrd_002481, Ccrd_000114, Ccrd_021754, Ccrd_021424, Ccrd_019724, Ccrd_018763, Ccrd_015292, Ccrd_015296, Ccrd_014948, Ccrd_014663, Ccrd_012593, Ccrd_011745, Ccrd_009608, Ccrd_025423, Ccrd_006949, Ccrd_006088, Ccrd_021638, Ccrd_019969, Ccrd_019723, Ccrd_012947, Ccrd_001218 -> Mixed, incl. Synthesis of GDP-mannose, and GDP-fucose biosynthesis
Ccrd_023967, Ccrd_008893, Ccrd_007938, Ccrd_007465, Ccrd_006701, Ccrd_005653, Ccrd_005210, Ccrd_003895, Ccrd_002481, Ccrd_021424, Ccrd_019724, Ccrd_018763, Ccrd_015296, Ccrd_014948, Ccrd_014663, Ccrd_012593, Ccrd_011745, Ccrd_009608, Ccrd_025423, Ccrd_006949, Ccrd_006088, Ccrd_021638, Ccrd_019969, Ccrd_019723, Ccrd_012947, Ccrd_001218 -> Mixed, incl. Synthesis of GDP-mannose, and dTDP-4-dehydrorhamnose reductase family
Ccrd_023967, Ccrd_008893, Ccrd_007938, Ccrd_006701, Ccrd_005653, Ccrd_005210, Ccrd_003895, Ccrd_002481, Ccrd_021424, Ccrd_019724, Ccrd_018763, Ccrd_015296, Ccrd_014663, Ccrd_011745, Ccrd_025423, Ccrd_006949, Ccrd_006088, Ccrd_021638, Ccrd_019969, Ccrd_012947, Ccrd_001218 -> Synthesis of GDP-mannose, and dTDP-4-dehydrorhamnose reductase family
Ccrd_008893, Ccrd_007938, Ccrd_006701, Ccrd_005653, Ccrd_005210, Ccrd_003895, Ccrd_018763, Ccrd_015296, Ccrd_014663, Ccrd_011745, Ccrd_025423, Ccrd_006088, Ccrd_021638, Ccrd_001218 -> Mixed, incl. GDP-mannose metabolic process, and dTDP-rhamnose metabolic process
Ccrd_008893, Ccrd_007938, Ccrd_005210, Ccrd_015296, Ccrd_014663, Ccrd_006088, Ccrd_021638, Ccrd_001218 -> Synthesis of GDP-mannose, and dTDP-rhamnose metabolic process
Ccrd_006701, Ccrd_005653, Ccrd_003895, Ccrd_018763, Ccrd_011745 -> De novo GDP-L-fucose biosynthetic process, and Mannoprotein metabolic process
Ccrd_023967, Ccrd_021424, Ccrd_019724, Ccrd_019969, Ccrd_012947 -> Glucose-1-phosphate adenylyltransferase, and dTDP-glucose 4,6-dehydratase activity
Ccrd_026447, Ccrd_025867, Ccrd_008867, Ccrd_008712, Ccrd_008141, Ccrd_007801, Ccrd_005192, Ccrd_003714, Ccrd_003057, Ccrd_002817, Ccrd_002755, Ccrd_002523, Ccrd_002024, Ccrd_000737, Ccrd_022779, Ccrd_022493, Ccrd_021584, Ccrd_021643, Ccrd_020393, Ccrd_019244, Ccrd_019183, Ccrd_018849, Ccrd_018791, Ccrd_017884, Ccrd_016530, Ccrd_015564, Ccrd_015467, Ccrd_014780, Ccrd_014009, Ccrd_013762, Ccrd_013197, Ccrd_012609, Ccrd_012172, Ccrd_011669, Ccrd_011030, Ccrd_010954, Ccrd_010838, Ccrd_009290, Ccrd_009097, Ccrd_007490, Ccrd_006301, Ccrd_005065, Ccrd_001091, Ccrd_000657, Ccrd_023473, Ccrd_020483, Ccrd_018524, Ccrd_018369, Ccrd_017896, Ccrd_017722, Ccrd_017355, Ccrd_014723, Ccrd_014330, Ccrd_013306, Ccrd_011824, Ccrd_006090, Ccrd_002127, Ccrd_022414, Ccrd_019550, Ccrd_018525 -> GPI anchor biosynthetic process, and Oligosaccharide-lipid intermediate biosynthetic process
Ccrd_008712, Ccrd_007801, Ccrd_005192, Ccrd_003714, Ccrd_003057, Ccrd_002817, Ccrd_002755, Ccrd_022779, Ccrd_019244, Ccrd_019183, Ccrd_018791, Ccrd_017884, Ccrd_016530, Ccrd_015564, Ccrd_015467, Ccrd_014009, Ccrd_013197, Ccrd_012609, Ccrd_009290, Ccrd_005065, Ccrd_001091, Ccrd_000657, Ccrd_023473, Ccrd_020483, Ccrd_018524, Ccrd_018369, Ccrd_017355, Ccrd_013306, Ccrd_006090, Ccrd_002127, Ccrd_018525 -> Post-translational modification: synthesis of GPI-anchored proteins, and PGAP5/Cdc1/Ted1
Ccrd_008712, Ccrd_007801, Ccrd_005192, Ccrd_003714, Ccrd_003057, Ccrd_002817, Ccrd_002755, Ccrd_019244, Ccrd_019183, Ccrd_018791, Ccrd_017884, Ccrd_016530, Ccrd_015564, Ccrd_013197, Ccrd_012609, Ccrd_009290, Ccrd_001091, Ccrd_000657, Ccrd_020483, Ccrd_018524, Ccrd_018369, Ccrd_017355, Ccrd_006090, Ccrd_018525 -> Post-translational modification: synthesis of GPI-anchored proteins
Ccrd_008712, Ccrd_007801, Ccrd_002817, Ccrd_002755, Ccrd_018791, Ccrd_016530, Ccrd_013197, Ccrd_000657, Ccrd_020483, Ccrd_018369 -> Synthesis of glycosylphosphatidylinositol (GPI)
Ccrd_008712, Ccrd_002817, Ccrd_002755, Ccrd_013197, Ccrd_000657 -> Glycosylphosphatidylinositol (GPI)-anchor biosynthesis
Ccrd_005192, Ccrd_003714, Ccrd_019244, Ccrd_017884, Ccrd_015564, Ccrd_012609, Ccrd_009290, Ccrd_001091, Ccrd_018524, Ccrd_017355, Ccrd_006090, Ccrd_018525 -> Post-translational modification: synthesis of GPI-anchored proteins
Ccrd_003714, Ccrd_019244, Ccrd_017884, Ccrd_009290, Ccrd_006090 -> Protein localization to cell surface, and Glycosylphosphatidylinositol (GPI)-anchor biosynthesis
Ccrd_026447, Ccrd_025867, Ccrd_008867, Ccrd_002024, Ccrd_000737, Ccrd_022493, Ccrd_021584, Ccrd_021643, Ccrd_018849, Ccrd_014780, Ccrd_013762, Ccrd_012172, Ccrd_011669, Ccrd_011030, Ccrd_010954, Ccrd_010838, Ccrd_009097, Ccrd_007490, Ccrd_017896, Ccrd_017722, Ccrd_014723, Ccrd_014330, Ccrd_011824, Ccrd_022414, Ccrd_019550 -> Oligosaccharide-lipid intermediate biosynthetic process, and N-Glycan biosynthesis
Ccrd_026447, Ccrd_002024, Ccrd_000737, Ccrd_022493, Ccrd_021643, Ccrd_014780, Ccrd_013762, Ccrd_011669, Ccrd_011030, Ccrd_010954, Ccrd_010838, Ccrd_009097, Ccrd_014723, Ccrd_022414, Ccrd_019550 -> Oligosaccharide-lipid intermediate biosynthetic process, and Glycosyl transferase 4-like domain
Ccrd_026447, Ccrd_000737, Ccrd_013762, Ccrd_009097, Ccrd_014723 -> GPI mannosyltransferase, and Synthesis of dolichyl-phosphate-glucose
Ccrd_014780, Ccrd_011669, Ccrd_011030, Ccrd_010954, Ccrd_010838 -> Oligosaccharide-lipid intermediate biosynthetic process
Ccrd_025867, Ccrd_008867, Ccrd_021584, Ccrd_018849, Ccrd_012172, Ccrd_007490, Ccrd_017896, Ccrd_017722, Ccrd_014330, Ccrd_011824 -> Mixed, incl. Mannosyltransferase complex, and Dolichyldiphosphatase activity
Ccrd_008867, Ccrd_021584, Ccrd_018849, Ccrd_007490, Ccrd_011824 -> Dolichyldiphosphatase activity, and Synthesis of dolichyl-phosphate-glucose
Ccrd_025867, Ccrd_012172, Ccrd_017896, Ccrd_017722, Ccrd_014330 -> Mannosyltransferase complex, and dol-P-Man:Man(5)GlcNAc(2)-PP-Dol alpha-1,3-mannosyltransferase activity
Ccrd_004900, Ccrd_003985, Ccrd_002029, Ccrd_000510, Ccrd_021836, Ccrd_019902, Ccrd_019660, Ccrd_019428, Ccrd_011080, Ccrd_001709, Ccrd_012513 -> Lipid A metabolic process, and 3-deoxy-D-manno-octulosonate cytidylyltransferase
Ccrd_003985, Ccrd_000510, Ccrd_021836, Ccrd_019902, Ccrd_001709 -> Lipid A metabolic process
Ccrd_004994, Ccrd_003162, Ccrd_022935, Ccrd_022894, Ccrd_022080, Ccrd_019483, Ccrd_019180, Ccrd_018591, Ccrd_010194, Ccrd_009763, Ccrd_024133, Ccrd_004075, Ccrd_003242, Ccrd_022985, Ccrd_006499, Ccrd_014880 -> Mixed, incl. P-type proton-exporting transporter activity, and Glucokinase activity
Ccrd_004994, Ccrd_003162, Ccrd_022894, Ccrd_019483, Ccrd_019180, Ccrd_010194, Ccrd_009763, Ccrd_024133, Ccrd_003242, Ccrd_022985 -> Mixed, incl. P-type proton-exporting transporter activity, and GDP-fucose transmembrane transport
Ccrd_004994, Ccrd_019483, Ccrd_019180, Ccrd_010194, Ccrd_009763 -> P-type proton-exporting transporter activity, and Ferritin
Ccrd_022935, Ccrd_022080, Ccrd_004075, Ccrd_006499, Ccrd_014880 -> Cyclins are a family of proteins that control the progression of cells through the cell cycle by activating cyclin-dependent kinase (Cdk) enzymes., and Alternative oxidase
Ccrd_023943, Ccrd_026685, Ccrd_024274, Ccrd_008855, Ccrd_007042, Ccrd_007041, Ccrd_006644, Ccrd_023685, Ccrd_023502, Ccrd_023493, Ccrd_021435, Ccrd_020671, Ccrd_018349, Ccrd_017733, Ccrd_017550, Ccrd_013387, Ccrd_013283, Ccrd_012341, Ccrd_011622, Ccrd_011394, Ccrd_010814, Ccrd_026192, Ccrd_024617, Ccrd_008430, Ccrd_005536, Ccrd_015036, Ccrd_013397, Ccrd_024557, Ccrd_020672, Ccrd_009391 -> Aldo/keto reductase family, and Diaminopimelate biosynthetic process
Ccrd_023943, Ccrd_024274, Ccrd_008855, Ccrd_007041, Ccrd_006644, Ccrd_023685, Ccrd_023502, Ccrd_023493, Ccrd_021435, Ccrd_018349, Ccrd_017733, Ccrd_017550, Ccrd_013387, Ccrd_013283, Ccrd_012341, Ccrd_011622, Ccrd_010814, Ccrd_026192, Ccrd_024617, Ccrd_008430, Ccrd_005536, Ccrd_015036, Ccrd_024557, Ccrd_009391 -> Aldo/keto reductase family, and Diaminopimelate biosynthetic process
Ccrd_023943, Ccrd_024274, Ccrd_006644, Ccrd_023685, Ccrd_023502, Ccrd_021435, Ccrd_018349, Ccrd_017733, Ccrd_017550, Ccrd_013387, Ccrd_013283, Ccrd_012341, Ccrd_011622, Ccrd_010814, Ccrd_026192, Ccrd_005536, Ccrd_024557, Ccrd_009391 -> Aldo/keto reductase family, and Quinone oxidoreductase/zeta-crystallin, conserved site
Ccrd_006644, Ccrd_023502, Ccrd_021435, Ccrd_018349, Ccrd_017550, Ccrd_013387, Ccrd_012341, Ccrd_010814, Ccrd_026192, Ccrd_024557, Ccrd_009391 -> Aldo/keto reductase family
Ccrd_006644, Ccrd_021435, Ccrd_017550, Ccrd_012341, Ccrd_026192 -> Alcohol dehydrogenase (NADP+) activity, and Potassium channel, voltage-dependent, beta subunit, KCNAB-related
Ccrd_026567, Ccrd_025726, Ccrd_025343, Ccrd_025344, Ccrd_025341, Ccrd_024603, Ccrd_008971, Ccrd_008757, Ccrd_008126, Ccrd_005970, Ccrd_005526, Ccrd_003897, Ccrd_002906, Ccrd_001100, Ccrd_023355, Ccrd_022645, Ccrd_022322, Ccrd_021744, Ccrd_021176, Ccrd_020753, Ccrd_020138, Ccrd_018928, Ccrd_017964, Ccrd_017044, Ccrd_013401, Ccrd_011704, Ccrd_011280, Ccrd_011008, Ccrd_010117, Ccrd_024205, Ccrd_025033, Ccrd_008485, Ccrd_008722, Ccrd_005984, Ccrd_000981, Ccrd_022624, Ccrd_010071, Ccrd_020684, Ccrd_019119, Ccrd_013139, Ccrd_009648 -> Formation of cytoplasmic translation initiation complex, and Eukaryotic translation initiation factor SUI1
